IMP biosynthesis via de novo pathway in Serilophus lunatus

Class: Purine metabolism. Proteins placed by automatic annotation (unreviewed entries).

Sub-pathway: 5-amino-1-(5-phospho-D-ribosyl)imidazole from N(2)-formyl-N(1)-(5-phospho-D-ribosyl)glycinamide
Step 2 of 2: phosphoribosylformylglycinamidine cyclo-ligase (EC 6.3.3.1); phosphoribosylamine--glycine ligase (EC 6.3.4.13); phosphoribosylglycinamide formyltransferase 1 (EC 2.1.2.2). Genes: Gart (SERLUN_R13137, A0A7L1CZQ8)
  2-formamido-N(1)-(5-O-phospho-beta-D-ribosyl)acetamidine + ATP = 5-amino-1-(5-phospho-beta-D-ribosyl)imidazole + ADP + phosphate + H(+) [RHEA:23032]
  5-phospho-beta-D-ribosylamine + glycine + ATP = N(1)-(5-phospho-beta-D-ribosyl)glycinamide + ADP + phosphate + H(+) [RHEA:17453]
  N(1)-(5-phospho-beta-D-ribosyl)glycinamide + (6R)-10-formyltetrahydrofolate = N(2)-formyl-N(1)-(5-phospho-beta-D-ribosyl)glycinamide + (6S)-5,6,7,8-tetrahydrofolate + H(+) [RHEA:15053]

Sub-pathway: 5-amino-1-(5-phospho-D-ribosyl)imidazole-4-carboxamide from 5-amino-1-(5-phospho-D-ribosyl)imidazole-4-carboxylate
Step 2 of 2: adenylosuccinate lyase (EC 4.3.2.2). Genes: Adsl (SERLUN_R01777, A0A7L1D8T4)
  N(6)-(1,2-dicarboxyethyl)-AMP = fumarate + AMP [RHEA:16853]
  (2S)-2-[5-amino-1-(5-phospho-beta-D-ribosyl)imidazole-4-carboxamido]succinate = 5-amino-1-(5-phospho-beta-D-ribosyl)imidazole-4-carboxamide + fumarate [RHEA:23920]

Sub-pathway: IMP from 5-formamido-1-(5-phospho-D-ribosyl)imidazole-4-carboxamide
Step 1 of 1: IMP cyclohydrolase (EC 3.5.4.10); phosphoribosylaminoimidazolecarboxamide formyltransferase (EC 2.1.2.3). Genes: Atic (SERLUN_R14752, A0A7L1DGP7)
  IMP + H2O = 5-formamido-1-(5-phospho-D-ribosyl)imidazole-4-carboxamide [RHEA:18445]
  (6R)-10-formyltetrahydrofolate + 5-amino-1-(5-phospho-beta-D-ribosyl)imidazole-4-carboxamide = 5-formamido-1-(5-phospho-D-ribosyl)imidazole-4-carboxamide + (6S)-5,6,7,8-tetrahydrofolate [RHEA:22192]
  10-formyldihydrofolate + 5-amino-1-(5-phospho-beta-D-ribosyl)imidazole-4-carboxamide = 5-formamido-1-(5-phospho-D-ribosyl)imidazole-4-carboxamide + 7,8-dihydrofolate [RHEA:59144]

Sub-pathway: N(1)-(5-phospho-D-ribosyl)glycinamide from 5-phospho-alpha-D-ribose 1-diphosphate
Step 1 of 2: amidophosphoribosyltransferase (EC 2.4.2.14). Genes: Ppat (SERLUN_R14011, A0A7L1DAE3)
  5-phospho-beta-D-ribosylamine + L-glutamate + diphosphate = 5-phospho-alpha-D-ribose 1-diphosphate + L-glutamine + H2O [RHEA:14905]

Not placed at a step:
Other members. Genes: Airc (SERLUN_R06544, A0A7L1DAM1)
